L-proline degradation into L-glutamate in Halosimplex pelagicum

Class: Amino-acid degradation. Proteins placed by automatic annotation (unreviewed entries).

Sub-pathway: L-glutamate from L-proline
Step 1 of 2: proline dehydrogenase (EC 1.5.5.2). Genes: HZS54_07865 (A0A7D5PA28)
  L-proline + a quinone = (S)-1-pyrroline-5-carboxylate + a quinol + H(+) [RHEA:23784]
